One subsystem of EMBL GEMs Ruegeria atlantica CECT 4292, a genome-scale metabolic model of Ruegeria atlantica CECT 4292: 3 reactions and 1 gene.
The model file names no subsystems; reactions are grouped by the subsystem or pathway that their identifiers have in BiGG, VMH, KEGG or MetaCyc, so a group may be only a fragment of its pathway.

1. FmnRD dependent monooxygenase  methanesulfonate
   Methanesulfonate + O2 + Flavin mononucleotide reduced => Formaldehyde + FMN + H+ + H2O + Sulfite  (cytosol)
   Genes: RUA4292_RS22765

2. FMN dependent monooxygenase  hexanesulfonate
   O2 + Flavin mononucleotide reduced + Hexanesulfonate => FMN + H+ + H2O + Sulfite + Hexanal  (cytosol)
   Genes: RUA4292_RS22765

3. FMN dependent monooxygenase  taurine
   O2 + Taurine + Flavin mononucleotide reduced => FMN + H+ + H2O + Sulfite + Aminoacetaldehyde  (cytosol)
   Genes: RUA4292_RS22765

Subsystem: Phosphate and sulfur